Organism: Martelella mediterranea. Proteins placed by automatic annotation (unreviewed entries).

Sub-pathway: dimethylallyl diphosphate from (2E)-4-hydroxy-3-methylbutenyl diphosphate
Step 1 of 1: 4-hydroxy-3-methylbut-2-enyl diphosphate reductase (EC 1.17.7.4). Genes: ispH (EDC90_101951, A0A4R3NP46)
  isopentenyl diphosphate + 2 oxidized [2Fe-2S]-[ferredoxin] + H2O = (2E)-4-hydroxy-3-methylbut-2-enyl diphosphate + 2 reduced [2Fe-2S]-[ferredoxin] + 2 H(+) [RHEA:24488]
  dimethylallyl diphosphate + 2 oxidized [2Fe-2S]-[ferredoxin] + H2O = (2E)-4-hydroxy-3-methylbut-2-enyl diphosphate + 2 reduced [2Fe-2S]-[ferredoxin] + 2 H(+) [RHEA:24825]

Pathway: dimethylallyl diphosphate biosynthesis (isoprenoid biosynthesis) in Martelella mediterranea.
